# Protein translocation > endoplasmic reticulum > co-translational insertion system > TPR7 accessory component

Organism: Ostreococcus lucimarinus
Source: MapMan bin assignment (Mercator4 X4, Ensembl Plants 39)

Genes assigned to this bin (1):
- TPR5a (TRP-containing protein)

Identifier: 23.3.1.6
Parent bin: Protein translocation > endoplasmic reticulum > co-translational insertion system
